Tetrahydrofolate interconversion in Limosilactobacillus equigenerosi DSM 18793 = JCM 14505

Class: One-carbon metabolism. Proteins placed by automatic annotation (unreviewed entries).

Member: formate--tetrahydrofolate ligase (EC 6.3.4.3). Genes: fhs (FC21_GL001241, A0A0R1UTL4)
  (6S)-5,6,7,8-tetrahydrofolate + formate + ATP = (6R)-10-formyltetrahydrofolate + ADP + phosphate [RHEA:20221]
Member: methenyltetrahydrofolate cyclohydrolase (EC 3.5.4.9); methylenetetrahydrofolate dehydrogenase (NADP(+)) (EC 1.5.1.5). Genes: folD (FC21_GL001423, A0A0R1UKU4)
  (6R)-5,10-methenyltetrahydrofolate + H2O = (6R)-10-formyltetrahydrofolate + H(+) [RHEA:23700]
  (6R)-5,10-methylene-5,6,7,8-tetrahydrofolate + NADP(+) = (6R)-5,10-methenyltetrahydrofolate + NADPH [RHEA:22812]
